# RNA biosynthesis > transcriptional regulation > transcription factor (TCX/CPP)

Organism: Zoysia japonica ssp. nagirizaki
Source: MapMan bin assignment (PLAZA 5.0)

Genes assigned to this bin (2):
- Zjn_sc00009.1.g11180.1.am.mkhc
- Zjn_sc00040.1.g00580.1.am.mkhc

Identifier: 15.5.9
Parent bin: RNA biosynthesis > transcriptional regulation
